FMN biosynthesis in Myotis myotis

Class: Cofactor biosynthesis. Proteins placed by automatic annotation (unreviewed entries).

Sub-pathway: FMN from riboflavin (ATP route)
Step 1 of 1: riboflavin kinase (EC 2.7.1.26). Genes: mMyoMyo1_016488 (A0A7J7UQX4)
  riboflavin + ATP = FMN + ADP + H(+) [RHEA:14357]
